# Protein homeostasis > protein quality control > cytosolic  Hsp70 chaperone system > nucleotide exchange factor (BAG)

Organism: Citrus clementina
Source: MapMan bin assignment (PLAZA 5.0)

Genes assigned to this bin (4):
- LOC18031508 (BAG family molecular chaperone regulator 1)
- LOC18040080 (BAG family molecular chaperone regulator 4)
- LOC18049465 (BAG family molecular chaperone regulator 1)
- LOC18052314 (BAG family molecular chaperone regulator 1)

Identifier: 19.1.5.4
Parent bin: Protein homeostasis > protein quality control > cytosolic  Hsp70 chaperone system
